One subsystem of Gut microbiome atlas model msp_0875, a genome-scale metabolic model of unclassified Bacteroides (metagenomic species pangenome msp_0875): 5 reactions.
The model file names no subsystems; reactions are grouped by the subsystem or pathway that their identifiers have in BiGG, VMH, KEGG or MetaCyc, so a group may be only a fragment of its pathway.

reaction | equation | compartment | EC | gene rule | PMID
Biotin:CoA ligase (AMP-forming) | PPi + Biotinyl-5-AMP => ATP + H+ + BIOT | cytosol | 6.2.1.11, 6.3.4.9, 6.3.4.10, 6.3.4.11, 6.3.4.15 | - | -
7,8-Diaminononanoate:carbon-dioxide cyclo-ligase | ATP + CO2 + 7-8-Diaminononanoate => ADP + Phosphate + 3 H+ + Dethiobiotin | cytosol | 6.3.3.3 | - | -
6-Carboxyhexanoyl-CoA:L-alanine C-carboxyhexanoyltransferase | L-Alanine + H+ + Pimeloyl-CoA => CoA + CO2 + 8-Amino-7-oxononanoate | cytosol | 2.3.1.47 | - | -
S-Adenosyl-L-methionine:8-amino-7-oxononanoate aminotransferase | 7-8-Diaminononanoate + S-Adenosyl-4-methylthio-2-oxobutanoate => S-Adenosyl-L-methionine + 8-Amino-7-oxononanoate | cytosol | 2.6.1.62 | - | -
Biotinyl-5'-AMP:apo-[carboxylase] ligase (AMP-forming) | Biotinyl-5-AMP + Apo-[carboxylase] => AMP + Holo-[carboxylase] | cytosol | 6.3.4.9, 6.3.4.10, 6.3.4.11, 6.3.4.15 | - | -

Subsystem: Biotin metabolism